Glycosylphosphatidylinositol-anchor biosynthesis in Ustilago trichophora

Class: Glycolipid biosynthesis. Proteins placed by automatic annotation (unreviewed entries).

Other members. Genes: UTRI_00354_B (A0A5C3DPM1), UTRI_00513_B (A0A5C3DPM5), UTRI_00408_B (A0A5C3DS38), UTRI_00737_B (A0A5C3DSZ9), UTRI_00354 (A0A5C3DTX9), UTRI_00408 (A0A5C3DUL9), UTRI_00737 (A0A5C3DUM9), UTRI_00513 (A0A5C3DV42), UTRI_01721 (A0A5C3DX72), UTRI_02768_B (A0A5C3E3Z3), UTRI_01721_B (A0A5C3E5R5), UTRI_02363 (A0A5C3EA84), UTRI_04362_B (A0A5C3EC48), UTRI_05654 (A0A5C3EFP8), UTRI_05903 (A0A5C3EHA5), UTRI_05903_B (A0A5C3ENJ8), UTRI_06517 (A0A5C3ENR2), UTRI_04362 (A0A5C3EQ40), UTRI_06517_B (A0A5C3EQP0), UTRI_02768 (A0A5C3ES39)
